Organism: Helicocarpus griseus UAMH5409. Proteins placed by automatic annotation (unreviewed entries).

Sub-pathway: (R,R)-butane-2,3-diol from pyruvate
Step 2 of 3: acetolactate decarboxylase (EC 4.1.1.5). Genes: AJ79_04140 (A0A2B7XVI7)
  (2S)-2-acetolactate + H(+) = (R)-acetoin + CO2 [RHEA:21580]

Pathway: (R,R)-butane-2,3-diol biosynthesis (polyol metabolism) in Helicocarpus griseus UAMH5409.
